# Methane metabolism - Thermospira aquatica
KEGG pathway taqu00680
Organism: Thermospira aquatica (Prokaryotes > Bacteria > Spirochaetota > Thermospira)
Genes are placed on KEGG's reference pathway by orthology. The organism may not use every step.
Only part of this genome's gene assignments is listed here.
Class: Metabolism > Energy metabolism

Methane is metabolized principally by methanotrophs and methanogens in the global carbon cycle. Methanotrophs consume methane as the only source of carbon, while methanogens produce methane as a metabolic byproduct. Methylotrophs, which are microorganisms that can obtain energy for growth by oxidizing one-carbon compounds, such as methanol and methane, are situated between methanotrophs and methanogens. Methanogens can obtain energy for growth by converting a limited number of substrates to methane under anaerobic conditions. Three types of methanogenic pathways are known: CO2 to methane, methanol to methane, and acetate to methane. Methanogens use 2-mercaptoethanesulfonate (CoM; coenzyme M) as the terminal methyl carrier in methanogenesis and have four enzymes for CoM biosynthesis. Coenzyme B-Coenzyme M heterodisulfide reductase (Hdr), requiring for the final reaction steps of methanogenic pathway, is divided into two types: cytoplasmic HdrABC in most methanogens and membrane-bound HdrED in Methanosarcina species. In methanotrophs and methyltrophs methane is oxidized to form formaldehyde, which is at the diverging point for further oxidation to CO2 for energy source and assimilation for biosynthesis. There are three pathways that convert formaldehyde to C2 or C3 compounds: serine pathway, ribulose monophosphate pathway, and xylulose monophosphate pathway. The first two pathways are found in prokaryotes and the third is found in yeast. As a special case of methylotrophs, various amines can be used as carbon sources in trimethylamine metabolism.

## Formaldehyde assimilation, ribulose monophosphate pathway (module M00345, partly present)
1) D-Ribulose 5-phosphate + Formaldehyde => D-arabino-Hex-3-ulose 6-phosphate. Reaction R05338.
2) D-arabino-Hex-3-ulose 6-phosphate => D-Fructose 6-phosphate. Reaction R05339.
3) D-Fructose 6-phosphate => D-Fructose 1,6-bisphosphate. ATP + D-Fructose 6-phosphate <=> ADP + D-Fructose 1,6-bisphosphate (R00756, EC 2.7.1.11). Catalysed by 6-phosphofructokinase 1: KDW03_03450; ATP-dependent phosphofructokinase / diphosphate-dependent phosphofructokinase: KDW03_08145.
4) D-Fructose 1,6-bisphosphate <=> D-Glyceraldehyde 3-phosphate. D-Fructose 1,6-bisphosphate <=> Glycerone phosphate + D-Glyceraldehyde 3-phosphate (R01068, EC 4.1.2.13). Catalysed by fructose-bisphosphate aldolase, class II: KDW03_11255.

## Further reactions
Glycine => L-Serine. 5,10-Methylenetetrahydrofolate + Glycine + H2O <=> Tetrahydrofolate + L-Serine (R00945, EC 2.1.2.1). Catalysed by glycine hydroxymethyltransferase: KDW03_09970.
2-Phospho-D-glycerate <=> Phosphoenolpyruvate. 2-Phospho-D-glycerate <=> Phosphoenolpyruvate + H2O (R00658, EC 4.2.1.11). Catalysed by enolase 1/2/3: eno (KDW03_09750).
Acetate <=> Acetyl phosphate. ATP + Acetate <=> ADP + Acetyl phosphate (R00315, EC 2.7.2.1). Catalysed by acetate kinase: KDW03_03725.
Acetyl phosphate <=> Acetyl-CoA. Acetyl-CoA + Orthophosphate <=> CoA + Acetyl phosphate (R00230, EC 2.3.1.8). Catalysed by phosphate acetyltransferase: pta (KDW03_01230).
(2R)-3-Sulfolactate => 3-Sulfopyruvate. (2R)-3-Sulfolactate + NAD+ <=> 3-Sulfopyruvate + NADH + H+ (R07136, EC 1.1.1.337). Catalysed by L-2-hydroxycarboxylate dehydrogenase (NAD+): KDW03_08540.
3-Phospho-D-glycerate => 3-Phosphonooxypyruvate. 3-Phospho-D-glycerate + NAD+ <=> 3-Phosphonooxypyruvate + NADH + H+ (R01513, EC 1.1.1.95). Catalysed by D-3-phosphoglycerate dehydrogenase / 2-oxoglutarate reductase: serA (KDW03_11440).
L-Serine => 5,10-Methylenetetrahydromethanopterin. L-Serine + 5,6,7,8-Tetrahydromethanopterin <=> 5,10-Methylenetetrahydromethanopterin + Glycine + H2O (R09099, EC 2.1.2.1). Catalysed by glycine hydroxymethyltransferase: KDW03_09970.
2-Phospho-D-glycerate <=> 3-Phospho-D-glycerate (R01518, EC 5.4.2.12). Catalysed by 2,3-bisphosphoglycerate-independent phosphoglycerate mutase: gpmI (KDW03_09255); 2,3-bisphosphoglycerate-independent phosphoglycerate mutase: KDW03_01395.
